One subsystem of Path2Models BMID000000142116, a genome-scale metabolic model of Thermoanaerobacterium saccharolyticum (strain DSM 8691 / JW/SL-YS485): 24 reactions and 25 genes.
The model assigns no subsystems; reactions are grouped by the KEGG pathway of their KEGG reaction, so a group may be only a fragment of its pathway. Arrows are two-way because the pipeline did not curate directions.

1. 10-Formyltetrahydrofolate:L-methionyl-tRNA N-formyltransferase, EC 2.1.2.9
   (6S)-5,6,7,8-tetrahydrofolate + N-formylmethionyl-tRNA(fMet) ⇌ 10-formyltetrahydrofolate(2-) + Met-tRNA(Met)  (intracellular)
   Genes: Tsac_1720
   KEGG R03940

2. L-Methionine:tRNAMet ligase (AMP-forming), EC 6.1.1.10
   H(+) + diphosphate(3-) + AMP + Met-tRNA(Met) ⇌ ATP + L-methionine zwitterion + tRNA(Met)  (intracellular)
   Genes: Tsac_0653
   KEGG R03659

3. L-Cysteine:tRNA(Cys) ligase (AMP-forming), EC 6.1.1.16
   H(+) + ATP + L-cysteine zwitterion + tRNA(Cys) ⇌ diphosphate(3-) + AMP + L-cysteinyl-tRNA(Cys)  (intracellular)
   Genes: Tsac_0991
   KEGG R03650

4. L-glutamate:tRNA(Glu) ligase (AMP-forming), EC 6.1.1.17, 6.1.1.24
   ATP + L-glutamate + tRNA(Glu) ⇌ diphosphate(3-) + AMP + L-glutamyl-tRNA(Glu)  (intracellular)
   Genes: Tsac_2093 or Tsac_0989
   KEGG R05578

5. Glu-tRNA(Gln):L-glutamine amido-ligase(ADP-forming), EC 6.3.5.7
   H2O + ATP + L-glutamine zwitterion + L-glutamyl-tRNA(Glu) ⇌ 2 H(+) + ADP + L-glutamate + Gln-tRNA(Gln) + phosphate  (intracellular)
   Genes: Tsac_2558 or Tsac_2559 or Tsac_2560
   KEGG R03905

6. L-Glutamate:tRNA(Gln) ligase (AMP-forming), EC 6.1.1.24
   H(+) + ATP + tRNA(Gln) + L-glutamate ⇌ diphosphate(3-) + AMP + L-glutamyl-tRNA(Glu)  (intracellular)
   Genes: Tsac_0989
   KEGG R03651

7. L-Isoleucine:tRNA(Ile) ligase (AMP-forming), EC 6.1.1.5
   H(+) + diphosphate(3-) + AMP + L-isoleucyl-tRNA(Ile) ⇌ L-isoleucine zwitterion + ATP + tRNA(Ile)  (intracellular)
   Genes: Tsac_2020
   KEGG R03656

8. L-Asparagine:tRNA(Asn) ligase (AMP-forming), EC 6.1.1.22
   H(+) + diphosphate(3-) + AMP + Asn-tRNA(Asn) ⇌ L-asparagine zwitterion + ATP + tRNA(Asn)  (intracellular)
   Genes: Tsac_1859
   KEGG R03648

9. L-Histidine:tRNA(His) ligase (AMP-forming), EC 6.1.1.21
   H(+) + diphosphate(3-) + AMP + L-histidyl-tRNA(His) ⇌ L-histidine zwitterion + ATP + tRNA(His)  (intracellular)
   Genes: Tsac_2000
   KEGG R03655

10. L-Phenylalanine:tRNA(Ala) ligase (AMP-forming), EC 6.1.1.20
   H(+) + diphosphate(3-) + AMP + L-phenylalanyl-tRNA(Phe) ⇌ ATP + tRNA(Phe) + L-phenylalanine  (intracellular)
   Genes: Tsac_2195 or Tsac_2196
   KEGG R03660

11. L-Arginine:tRNA(Arg) ligase (AMP-forming), EC 6.1.1.19
   2 H(+) + diphosphate(3-) + AMP + Arg-tRNA(Arg) ⇌ ATP + L-argininium(1+) + tRNA(Arg)  (intracellular)
   Genes: Tsac_0774
   KEGG R03646

12. glycine:tRNA(Gly) ligase (AMP-forming), EC 6.1.1.14
   H(+) + diphosphate(3-) + AMP + glycyl-tRNA(Gly) ⇌ glycine + ATP + tRNA(Gly)  (intracellular)
   Genes: Tsac_2040
   KEGG R03654

13. L-Aspartate:tRNA(Asp) ligase (AMP-forming), EC 6.1.1.12, 6.1.1.23
   ATP + L-aspartate(1-) + tRNA(Asp) ⇌ diphosphate(3-) + AMP + L-aspartyl-tRNA(Asn)  (intracellular)
   Genes: Tsac_1999
   KEGG R05577

14. Asp-tRNA(Asn):L-glutamine amido-ligase (ADP-forming), EC 6.3.5.6
   H2O + ATP + L-glutamine zwitterion + L-aspartyl-tRNA(Asn) ⇌ 2 H(+) + ADP + L-glutamate + Asn-tRNA(Asn) + phosphate  (intracellular)
   Genes: Tsac_2558 or Tsac_2559 or Tsac_2560
   KEGG R04212

15. L-Serine:tRNA(Ser) ligase (AMP-forming), EC 6.1.1.11
   H(+) + diphosphate(3-) + AMP + L-seryl-tRNA(Ser) ⇌ ATP + L-serine + tRNA(Ser)  (intracellular)
   Genes: Tsac_0578
   KEGG R03662

16. L-serine:tRNASec ligase (AMP-forming), EC 6.1.1.11
   H(+) + ATP + L-serine + tRNA(Sec) ⇌ diphosphate(3-) + AMP + L-seryl-tRNA(Sec)  (intracellular)
   Genes: Tsac_0578
   KEGG R08218

17. L-Valine:tRNAVal ligase (AMP-forming), EC 6.1.1.9
   H(+) + diphosphate(3-) + AMP + L-valyl-tRNA(Val) ⇌ L-valine zwitterion + ATP + tRNA(Val)  (intracellular)
   Genes: Tsac_1496
   KEGG R03665

18. L-Alanine:tRNA(Ala) ligase (AMP-forming), EC 6.1.1.7
   H(+) + diphosphate(3-) + AMP + Ala-tRNA(Ala) ⇌ ATP + L-alanine zwitterion + tRNA(Ala)  (intracellular)
   Genes: Tsac_1980
   KEGG R03038

19. L-Lysine:tRNALys ligase (AMP-forming), EC 6.1.1.6
   H(+) + ATP + L-lysinium(1+) + MNXM95609 ⇌ diphosphate(3-) + AMP + L-lysyl-tRNA(Lys)  (intracellular)
   Genes: Tsac_0956
   KEGG R03658

20. L-Leucine:tRNA(Leu) ligase (AMP-forming), EC 6.1.1.4
   H(+) + diphosphate(3-) + AMP + Leu-tRNA(Leu) ⇌ L-leucine zwitterion + ATP + tRNA(Leu)  (intracellular)
   Genes: Tsac_0122
   KEGG R03657

21. L-Threonine:tRNA(Thr) ligase (AMP-forming), EC 6.1.1.3
   H(+) + diphosphate(3-) + AMP + L-threonyl-tRNA(Thr) ⇌ L-threonine zwitterion + ATP + tRNA(Thr)  (intracellular)
   Genes: Tsac_2203
   KEGG R03663

22. L-Tryptophan -tRNA(Trp) ligase (AMP-forming), EC 6.1.1.2
   H(+) + diphosphate(3-) + AMP + L-tryptophyl-tRNA(Trp) ⇌ ATP + tRNA(Trp) + L-tryptophan zwitterion  (intracellular)
   Genes: Tsac_1770
   KEGG R03664

23. L-Tyrosine:tRNA(Tyr) ligase (AMP-forming), EC 6.1.1.1
   H(+) + diphosphate(3-) + AMP + L-tyrosyl-tRNA(Tyr) ⇌ ATP + L-tyrosine zwitterion + tRNA(Tyr)  (intracellular)
   Genes: Tsac_0026
   KEGG R02918

24. L-proline:tRNA(Pro) ligase (AMP-forming), EC 6.1.1.15
   H(+) + diphosphate(3-) + AMP + L-prolyl-tRNA(Pro) ⇌ L-proline + ATP + tRNA(Pro)  (intracellular)
   Genes: Tsac_0987
   KEGG R03661

Subsystem: Aminoacyl-tRNA biosynthesis